5-phospho-alpha-D-ribose 1-diphosphate biosynthesis in Pullulanibacillus pueri

Class: Metabolic intermediate biosynthesis. Proteins placed by automatic annotation (unreviewed entries).

Sub-pathway: 5-phospho-alpha-D-ribose 1-diphosphate from D-ribose 5-phosphate (route I)
Step 1 of 1: ribose-phosphate diphosphokinase (EC 2.7.6.1). Genes: prs (GCM10007096_40340, A0A8J2ZZZ0)
  D-ribose 5-phosphate + ATP = 5-phospho-alpha-D-ribose 1-diphosphate + AMP + H(+) [RHEA:15609]

Not placed at a step:
Member: phosphopentomutase (EC 5.4.2.7). Genes: deoB (GCM10007096_13890, A0A8J2ZUG9), deoB (GCM10007096_28500, A0A8J3EN13)
  alpha-D-ribose 1-phosphate = D-ribose 5-phosphate [RHEA:18793]
  2-deoxy-alpha-D-ribose 1-phosphate = 2-deoxy-D-ribose 5-phosphate [RHEA:27658]
